Organism: Marchantia polymorpha
Source: MapMan bin assignment (MapMan store resource 538)

Genes assigned to this bin (1):
- mapoly0001s0514

MapMan bin: Vesicle trafficking > multi-pathway trafficking regulation > clathrin coated vesicle (CCV) machinery > AP-3 cargo adaptor complex > large subunit delta (AP3D)
Identifier: 22.5.1.4.1
Parent bin: Vesicle trafficking > multi-pathway trafficking regulation > clathrin coated vesicle (CCV) machinery > AP-3 cargo adaptor complex
